Organism: Candidatus Brevifilum fermentans. Proteins placed by automatic annotation (unreviewed entries).

Sub-pathway: FMN from riboflavin (ATP route)
Step 1 of 1: riboflavin kinase (EC 2.7.1.26); FAD synthase (EC 2.7.7.2). Genes: ribF (CFX1CAM_0712, A0A1Y6K4J7)
  riboflavin + ATP = FMN + ADP + H(+) [RHEA:14357]
  FMN + ATP + H(+) = FAD + diphosphate [RHEA:17237]

Pathway: FMN biosynthesis (cofactor biosynthesis) in Candidatus Brevifilum fermentans.
